# primary hypoalphalipoproteinemia 1

Organism: Mus musculus
Source: Rat Genome Database disease ontology annotations
Evidence codes: ISO sequence orthology

A hypolipoproteinemia that is characterized by low levels of high-density lipoprotein in the blood and that has material basis in heterozygous mutation in the ABC1 gene on chromosome 9q31, which is also the site of mutations causing Tangier disease.

Genes annotated directly (2):
- Abca1 (ATP-binding cassette, sub-family A member 1): ISO from OMIM; ISO from CTD PMID:10431236; ISO from ClinVar PMID:10431236; 2 more
- Apoa1 (apolipoprotein A-I): ISO from ClinVar PMID:25741868

Identifier: DOID:0080957
Synonyms: familial HDL deficiency; familial HDL lipoprotein deficiency disease; familial high density lipoprotein deficiency; familial high density lipoprotein deficiency disease; HDL deficiency, type 2; low serum HDL cholesterol
Parent terms: is a Hypoalphalipoproteinemias
